Organism: Cladophialophora immunda. Proteins placed by automatic annotation (unreviewed entries).

Member: phosphatidylethanolamine N-methyltransferase (EC 2.1.1.17). Genes: PV07_00647 (A0A0D2CRJ3)
  a 1,2-diacyl-sn-glycero-3-phosphoethanolamine + S-adenosyl-L-methionine = a 1,2-diacyl-sn-glycero-3-phospho-N-methylethanolamine + S-adenosyl-L-homocysteine + H(+) [RHEA:11164]
Member: phosphatidyl-N-methylethanolamine N-methyltransferase (EC 2.1.1.71). Genes: PV07_03212 (A0A0D2CKA1)
  a 1,2-diacyl-sn-glycero-3-phospho-N-methylethanolamine + S-adenosyl-L-methionine = a 1,2-diacyl-sn-glycero-3-phospho-N,N-dimethylethanolamine + S-adenosyl-L-homocysteine + H(+) [RHEA:32735]
  a 1,2-diacyl-sn-glycero-3-phospho-N,N-dimethylethanolamine + S-adenosyl-L-methionine = a 1,2-diacyl-sn-glycero-3-phosphocholine + S-adenosyl-L-homocysteine + H(+) [RHEA:32739]

Pathway: phosphatidylcholine biosynthesis (phospholipid metabolism) in Cladophialophora immunda.
